2-deoxy-D-ribose 1-phosphate degradation in Haloarcula hispanica N601

Class: Carbohydrate degradation. Proteins placed by automatic annotation (unreviewed entries).

Sub-pathway: D-glyceraldehyde 3-phosphate and acetaldehyde from 2-deoxy-alpha-D-ribose 1-phosphate
Step 2 of 2: deoxyribose-phosphate aldolase (EC 4.1.2.4). Genes: deoC (HISP_03380, V5TKA7)
  2-deoxy-D-ribose 5-phosphate = D-glyceraldehyde 3-phosphate + acetaldehyde [RHEA:12821]
